1-deoxy-D-xylulose 5-phosphate biosynthesis in Campylobacter iguaniorum

Class: Metabolic intermediate biosynthesis. Proteins placed by automatic annotation (unreviewed entries).

Sub-pathway: 1-deoxy-D-xylulose 5-phosphate from D-glyceraldehyde 3-phosphate and pyruvate
Step 1 of 1: 1-deoxy-D-xylulose-5-phosphate synthase (EC 2.2.1.7). Genes: dxs (CIG1485E_0278, A0A076FE79)
  D-glyceraldehyde 3-phosphate + pyruvate + H(+) = 1-deoxy-D-xylulose 5-phosphate + CO2 [RHEA:12605]
